A KEGG organism pathway
Organism: Diaphorina citri (Asian citrus psyllid) (Eukaryotes > Animals > Insects > other Insecta)
Genes are placed on KEGG's reference pathway by orthology. The organism may not use every step.

Reaction sequence 1 (genes listed for only part of it)
1. L-Lysine => N6-(L-1,3-Dicarboxypropyl)-L-lysine. N6-(L-1,3-Dicarboxypropyl)-L-lysine + NADP+ + H2O <=> L-Lysine + 2-Oxoglutarate + NADPH + H+ (R00716, EC 1.5.1.8). Catalysed by alpha-aminoadipic semialdehyde synthase: LKRSDH (103507716).
2. N6-(L-1,3-Dicarboxypropyl)-L-lysine <=> L-2-Aminoadipate 6-semialdehyde. N6-(L-1,3-Dicarboxypropyl)-L-lysine + NAD+ + H2O <=> L-Glutamate + L-2-Aminoadipate 6-semialdehyde + NADH + H+ (R02313, EC 1.5.1.9). Catalysed by alpha-aminoadipic semialdehyde synthase: LKRSDH.
3. L-2-Aminoadipate 6-semialdehyde => L-2-Aminoadipate. L-2-Aminoadipate 6-semialdehyde + NAD+ + H2O <=> L-2-Aminoadipate + NADH + H+ (R03102, EC 1.2.1.31). Catalysed by aldehyde dehydrogenase family 7 member A1: Aldh7A1 (103507305). Alternatively: L-2-Aminoadipate 6-semialdehyde + NADP+ + H2O <=> L-2-Aminoadipate + NADPH + H+ (R03103, EC 1.2.1.31). Catalysed by aldehyde dehydrogenase family 7 member A1: Aldh7A1.
4. L-2-Aminoadipate <=> 2-Oxoadipate. L-2-Aminoadipate + 2-Oxoglutarate <=> 2-Oxoadipate + L-Glutamate (R01939, EC 2.6.1.39). Catalysed by kynurenine/2-aminoadipate aminotransferase: 103513100.
5. 2-Oxoadipate + Enzyme N6-(lipoyl)lysine => [Dihydrolipoyllysine-residue succinyltransferase] S-glutaryldihydrolipoyllysine. Reaction R01940 or R13166 then R13167. No gene is listed for this step.
6. [Dihydrolipoyllysine-residue succinyltransferase] S-glutaryldihydrolipoyllysine => Glutaryl-CoA. Glutaryl-CoA + Enzyme N6-(dihydrolipoyl)lysine <=> CoA + [Dihydrolipoyllysine-residue succinyltransferase] S-glutaryldihydrolipoyllysine (R02571, EC 2.3.1.61). Catalysed by 2-oxoglutarate dehydrogenase E2 component (dihydrolipoamide succinyltransferase): 103514126, 103518495, 103519437.
Alternative to steps 5-6: 2-Oxoadipate => Glutaryl-CoA. 2-Oxoadipate + CoA + NAD+ <=> Glutaryl-CoA + CO2 + NADH + H+ (R01933, EC 1.2.1.-). Catalysed by dihydrolipoyl dehydrogenase: 103519443, 103525038; 2-oxoglutarate dehydrogenase E2 component (dihydrolipoamide succinyltransferase): 103514126, 103518495, 103519437.
7. New starting compound: Enzyme N6-(dihydrolipoyl)lysine => Enzyme N6-(lipoyl)lysine. Enzyme N6-(dihydrolipoyl)lysine + NAD+ <=> Enzyme N6-(lipoyl)lysine + NADH + H+ (R07618, EC 1.8.1.4). Catalysed by dihydrolipoyl dehydrogenase: 103519443, 103525038.
8. From the product of step 6: Glutaryl-CoA => Crotonoyl-CoA. Glutaryl-CoA + Electron-transferring flavoprotein <=> Crotonoyl-CoA + Reduced electron-transferring flavoprotein + CO2 (R02488, EC 1.3.8.6). Catalysed by glutaryl-CoA dehydrogenase: 103508399.
9. Crotonoyl-CoA => (S)-3-Hydroxybutanoyl-CoA. (S)-3-Hydroxybutanoyl-CoA <=> Crotonoyl-CoA + H2O (R03026, EC 4.2.1.17). Catalysed by enoyl-CoA hydratase / long-chain 3-hydroxyacyl-CoA dehydrogenase: 103508490.
10. (S)-3-Hydroxybutanoyl-CoA <=> Acetoacetyl-CoA. (S)-3-Hydroxybutanoyl-CoA + NAD+ <=> Acetoacetyl-CoA + NADH + H+ (R01975, EC 1.1.1.35). Catalysed by 3-hydroxyacyl-CoA dehydrogenase: 103515549.

Further reactions
Acetoacetyl-CoA => Acetyl-CoA. 2 Acetyl-CoA <=> CoA + Acetoacetyl-CoA (R00238, EC 2.3.1.9). Catalysed by acetyl-CoA C-acetyltransferase: 103515464, 103515471, 103519884, Acat1 (108252649).
Protein lysine => Procollagen 5-hydroxy-L-lysine. Protein lysine + 2-Oxoglutarate + Oxygen <=> Procollagen 5-hydroxy-L-lysine + Succinate + CO2 (R03376, EC 1.14.11.4). Catalysed by lysyl hydroxylase/galactosyltransferase/glucosyltransferase: Plod (103506550).
Procollagen 5-hydroxy-L-lysine => 5-(D-Galactosyloxy)-L-lysine-procollagen. UDP-alpha-D-galactose + Procollagen 5-hydroxy-L-lysine <=> UDP + 5-(D-Galactosyloxy)-L-lysine-procollagen (R03380, EC 2.4.1.50). Catalysed by collagen beta-1,O-galactosyltransferase: 103516933; lysyl hydroxylase/galactosyltransferase/glucosyltransferase: Plod.
Protein lysine => Protein N6-methyl-L-lysine. Protein lysine + S-Adenosyl-L-methionine <=> Protein N6-methyl-L-lysine + S-Adenosyl-L-homocysteine (R03875, EC 2.1.1.354, 2.1.1.355, 2.1.1.356, 2.1.1.357, 2.1.1.361, 2.1.1.367, 2.1.1.370, 2.1.1.371, 2.1.1.60). Catalysed by [histone H3]-lysine9 N-methyltransferase (ecotropic virus integration site 1 protein): 103512025, 103523811; [histone H3]-lysine4 N-trimethyltransferase ASH1L: 113466133; [histone H3]-lysine9 N-trimethyltransferase SUV39H: 103505434, 103507862; [histone H3]-lysine4 N-dimethyltransferase / [histone H3]-lysine27 N-dimethyltransferase: 103504837; [histone H3]-lysine4/36 N-trimethyltransferase SMYD: 103510424, Smyd3 (103519301); [histone H4]-lysine20 N-methyltransferase SETD8: Set8 (103508290); [histone H3]-lysine27 N-trimethyltransferase EZH2: 103523265, 103523266; calmodulin-lysine N-methyltransferase: 103511464, 113473286; [histone H3]-lysine4 N-trimethyltransferase PRDM7/9: 103511638.
Protein N6-methyl-L-lysine => Protein N6,N6-dimethyl-L-lysine. S-Adenosyl-L-methionine + Protein N6-methyl-L-lysine <=> S-Adenosyl-L-homocysteine + Protein N6,N6-dimethyl-L-lysine (R04866, EC 2.1.1.354, 2.1.1.355, 2.1.1.356, 2.1.1.357, 2.1.1.370, 2.1.1.371, 2.1.1.60). Catalysed by [histone H3]-lysine4 N-trimethyltransferase ASH1L: 113466133; [histone H3]-lysine9 N-trimethyltransferase SUV39H: 103505434, 103507862; [histone H3]-lysine4 N-dimethyltransferase / [histone H3]-lysine27 N-dimethyltransferase: 103504837; [histone H3]-lysine4/36 N-trimethyltransferase SMYD: 103510424, Smyd3; [histone H3]-lysine27 N-trimethyltransferase EZH2: 103523265, 103523266; calmodulin-lysine N-methyltransferase: 103511464, 113473286; [histone H3]-lysine4 N-trimethyltransferase PRDM7/9: 103511638.
Protein N6,N6-dimethyl-L-lysine => Protein N6,N6,N6-trimethyl-L-lysine. S-Adenosyl-L-methionine + Protein N6,N6-dimethyl-L-lysine <=> S-Adenosyl-L-homocysteine + Protein N6,N6,N6-trimethyl-L-lysine (R04867, EC 2.1.1.354, 2.1.1.355, 2.1.1.356, 2.1.1.366, 2.1.1.60). Catalysed by [histone H3]-lysine4 N-trimethyltransferase ASH1L: 113466133; [histone H3]-lysine9 N-trimethyltransferase SUV39H: 103505434, 103507862; [histone H3]-N6,N6-dimethyl-lysine9 N-methyltransferase: 103505795; [histone H3]-lysine4 N-dimethyltransferase / [histone H3]-lysine27 N-dimethyltransferase: 103504837; [histone H3]-lysine4/36 N-trimethyltransferase SMYD: 103510424, Smyd3; [histone H3]-lysine27 N-trimethyltransferase EZH2: 103523265, 103523266; calmodulin-lysine N-methyltransferase: 103511464, 113473286; [histone H3]-lysine4 N-trimethyltransferase PRDM7/9: 103511638.
4-Trimethylammoniobutanal => 4-Trimethylammoniobutanoate. 4-Trimethylammoniobutanal + NAD+ + H2O <=> 4-Trimethylammoniobutanoate + NADH + H+ (R03283, EC 1.2.1.3). Catalysed by aldehyde dehydrogenase (NAD+): Aldh (103513271), 103514281; aldehyde dehydrogenase family 7 member A1: Aldh7A1.
4-Trimethylammoniobutanoate => Carnitine. 4-Trimethylammoniobutanoate + 2-Oxoglutarate + Oxygen <=> Carnitine + Succinate + CO2 (R02397, EC 1.14.11.1). Catalysed by gamma-butyrobetaine dioxygenase: 103519988.

Compounds on the reference map, across all species
Acetyl-CoA; 2-Oxoglutarate; Glycine; Succinate; L-Lysine; Thiamin diphosphate; Butanoyl-CoA; Acetoacetate; 2-Oxoadipate; Acetoacetyl-CoA; L-Pipecolate; 5-Aminopentanoate; N6-(L-1,3-Dicarboxypropyl)-L-lysine; (S)-2,3,4,5-Tetrahydropyridine-2-carboxylate; Carnitine; Glutarate; Glutaryl-CoA; D-Lysine; Crotonoyl-CoA; L-2-Aminoadipate; 5-Aminopentanamide; (R)-2-Hydroxyglutarate; (3S)-3,6-Diaminohexanoate; (S)-3-Hydroxybutanoyl-CoA; 4-Trimethylammoniobutanal; 4-Trimethylammoniobutanoate; (3S,5S)-3,5-Diaminohexanoate; Procollagen 5-hydroxy-L-lysine; (3S)-3-Hydroxy-N6,N6,N6-trimethyl-L-lysine; Cadaverine; Protein lysine; N6-Acetyl-L-lysine; 5-Acetamidopentanoate; (S)-2-Hydroxyglutarate; 6-Amino-2-oxohexanoate; 5-Oxopentanoate; 5-Phosphooxy-L-lysine; (S)-5-Amino-3-oxohexanoic acid; N6,N6,N6-Trimethyl-L-lysine; D-Lysopine; L-2-Aminoadipate 6-semialdehyde; Delta1-Piperideine-2-carboxylate; 5-(D-Galactosyloxy)-L-lysine-procollagen; (2R,5S)-2,5-Diaminohexanoate; L-3-Aminobutyryl-CoA; Protein N6-methyl-L-lysine; Protein N6,N6-dimethyl-L-lysine; Protein N6,N6,N6-trimethyl-L-lysine; 6-Acetamido-2-oxohexanoate; 2-Amino-5-oxohexanoate; [Dihydrolipoyllysine-residue succinyltransferase] S-glutaryldihydrolipoyllysine; 5-Aminopentanal; Enzyme N6-(lipoyl)lysine; Enzyme N6-(dihydrolipoyl)lysine; L-Hydroxylysine; 4-Carboxy-1-hydroxybutyryl-ThPP

The pathway described above: Lysine degradation - Diaphorina citri (Asian citrus psyllid)
KEGG pathway dci00310
Class: Metabolism > Amino acid metabolism

Related pathways
Citrate cycle (TCA cycle); Biotin metabolism
